Organism: Mycolicibacterium celeriflavum. Proteins placed by automatic annotation (unreviewed entries).

Other members. Genes: pup (MCEL_05240, A0A1X0BZ50), pafA (MCEL_05300, A0A1X0BZ57), prcB (MCEL_05250, A0A1X0BZ95), prcA (MCEL_05260, A0A1X0C089), dop (MCEL_05230, A0A7I7RCH5)

Pathway: proteasomal Pup-dependent pathway (protein degradation) in Mycolicibacterium celeriflavum.
